Organism: Zooshikella ganghwensis. Proteins placed by automatic annotation (unreviewed entries).

Sub-pathway: CTP from cytidine
Step 1 of 3: uridine/cytidine kinase (EC 2.7.1.48). Genes: udk (B9G39_15320, A0A4V1INR9)
  cytidine + ATP = CMP + ADP + H(+) [RHEA:24674]
  uridine + ATP = UMP + ADP + H(+) [RHEA:16825]

Pathway: CTP biosynthesis via salvage pathway (pyrimidine metabolism) in Zooshikella ganghwensis.
